Molybdopterin biosynthesis in Vreelandella songnenensis

Class: Cofactor biosynthesis. Proteins placed by automatic annotation (unreviewed entries).

Member: molybdopterin synthase (EC 2.8.1.12). Genes: B0H98_10736 (A0A2T0V141)
  2 [molybdopterin-synthase sulfur-carrier protein]-C-terminal-Gly-aminoethanethioate + cyclic pyranopterin phosphate + H2O = molybdopterin + 2 [molybdopterin-synthase sulfur-carrier protein]-C-terminal Gly-Gly + 2 H(+) [RHEA:26333]
Member: molybdopterin molybdotransferase (EC 2.10.1.1). Genes: B0H98_10674 (A0A2T0V1V8), B0H98_10687 (A0A2T0V1W6)
  adenylyl-molybdopterin + molybdate = Mo-molybdopterin + AMP + H(+) [RHEA:35047]
Member: GTP 3',8-cyclase (EC 4.1.99.22). Genes: moaA (B0H98_10673, A0A2T0V1X4)
  GTP + AH2 + S-adenosyl-L-methionine = (8S)-3',8-cyclo-7,8-dihydroguanosine 5'-triphosphate + 5'-deoxyadenosine + L-methionine + A + H(+) [RHEA:49576]
Member: cyclic pyranopterin monophosphate synthase (EC 4.6.1.17). Genes: moaC (B0H98_10737, A0A2T0V163)
  (8S)-3',8-cyclo-7,8-dihydroguanosine 5'-triphosphate = cyclic pyranopterin phosphate + diphosphate [RHEA:49580]
Other members. Genes: B0H98_10686 (A0A2T0V1Y8)
